A KEGG organism pathway
Organism: Marinobacter nanhaiticus (Prokaryotes > Bacteria > other Gammaproteobacteria > Marinobacter)
Genes are placed on KEGG's reference pathway by orthology. The organism may not use every step.
Only part of this genome's gene assignments is listed here.

Reactions:
* 5-Carboxy-2-pentenoyl-CoA => (3S)-3-Hydroxyadipyl-CoA. 5-Carboxy-2-pentenoyl-CoA + H2O <=> (3S)-3-Hydroxyadipyl-CoA (R06942, EC 4.2.1.17). Catalysed by 3-hydroxyacyl-CoA dehydrogenase / enoyl-CoA hydratase / 3-hydroxybutyryl-CoA epimerase / enoyl-CoA isomerase: fadB (RE428_22160).
* (3S)-3-Hydroxyadipyl-CoA => 3-Oxoadipyl-CoA. (3S)-3-Hydroxyadipyl-CoA + NAD+ <=> 3-Oxoadipyl-CoA + NADH + H+ (R06941, EC 1.1.1.35). Catalysed by 3-hydroxyacyl-CoA dehydrogenase / enoyl-CoA hydratase / 3-hydroxybutyryl-CoA epimerase / enoyl-CoA isomerase: fadB.
* Cyclohexane => Cyclohexanol. Cyclohexane + Oxygen + NADH + H+ <=> Cyclohexanol + NAD+ + H2O (R06945, EC 1.14.15.3). Catalysed by alkane 1-monooxygenase: alkB2 (RE428_37270).

The pathway described above: Caprolactam degradation - Marinobacter nanhaiticus
KEGG pathway mnk00930
Class: Metabolism > Xenobiotics biodegradation and metabolism
